AGORA2 Corynebacterium mastitidis DSM 44356: Transport, extracellular
Organism: Corynebacterium mastitidis DSM 44356
108 reactions and 64 genes.

1. 1,2 diacylglycerol transport (extracellular to cytoplasm, n-C18:0)
   1,2-Diacyl-sn-glycerol (dioctadecanoyl, n-C18:0) [extracellular space] → 1,2-Diacyl-sn-glycerol (dioctadecanoyl, n-C18:0) [cytosol]

2. N-Acetyl-D-glucosamine transport via PEP:Pyr PTS, EC 2.7.1.69
   N-acetyl-D-glucosamine [extracellular space] + Phosphoenolpyruvate [cytosol] → N-acetyl-D-glucosamine 6-phosphate(2-) [cytosol] + Pyruvate [cytosol]
   Genes: ptsP and unknown gene and B140_RS0109285 and B140_RS0109285

3. acetate transporter
   Acetate [extracellular space] ⇌ Acetate [cytosol]

4. 2-oxoglutarate reversible transport via symport
   2-Oxoglutarate [extracellular space] + H+ [extracellular space] ⇌ 2-Oxoglutarate [cytosol] + H+ [cytosol]
   Genes: B140_RS0108190

5. L-alanyl-L-aspartate transport via ABC system
   L-alanyl-L-aspartate [extracellular space] + ATP [cytosol] + H2O [cytosol] → ADP [cytosol] + L-alanyl-L-aspartate [cytosol] + H+ [cytosol] + phosphate [cytosol]
   Genes: B140_RS0101825 or (B140_RS0101810 or B140_RS0107575) or B140_RS0107785

6. L-alanyl-L-glutamine transport via ABC system
   L-alanyl-L-glutamine [extracellular space] + ATP [cytosol] + H2O [cytosol] → ADP [cytosol] + L-alanyl-L-glutamine [cytosol] + H+ [cytosol] + phosphate [cytosol]
   Genes: B140_RS0101825 or (B140_RS0107575 or B140_RS0101810) or B140_RS0107785

7. L-alanyl-L-glutamate transport via ABC system
   L-alanyl-L-glutamate [extracellular space] + ATP [cytosol] + H2O [cytosol] → ADP [cytosol] + L-alanyl-L-glutamate [cytosol] + H+ [cytosol] + phosphate [cytosol]
   Genes: B140_RS0101825 or (B140_RS0101810 or B140_RS0107575) or B140_RS0107785

8. L-alanylglycine transport via ABC system
   L-alanylglycine [extracellular space] + ATP [cytosol] + H2O [cytosol] → ADP [cytosol] + L-alanylglycine [cytosol] + H+ [cytosol] + phosphate [cytosol]
   Genes: B140_RS0101825 or (B140_RS0101810 or B140_RS0107575) or B140_RS0107785

9. L-alanyl-L-histidine transport via ABC system
   L-alanyl-L-histidine [extracellular space] + ATP [cytosol] + H2O [cytosol] → ADP [cytosol] + L-alanyl-L-histidine [cytosol] + H+ [cytosol] + phosphate [cytosol]
   Genes: B140_RS0101825 or (B140_RS0101810 or B140_RS0107575) or B140_RS0107785

10. L-alanyl-L-leucine transport via ABC system
   L-alanyl-L-leucine [extracellular space] + ATP [cytosol] + H2O [cytosol] → ADP [cytosol] + L-alanyl-L-leucine [cytosol] + H+ [cytosol] + phosphate [cytosol]
   Genes: B140_RS0101825 or (B140_RS0101810 or B140_RS0107575) or B140_RS0107785

11. L-alanyl-L-threonine transport via ABC system
   L-alanyl-L-threonine [extracellular space] + ATP [cytosol] + H2O [cytosol] → ADP [cytosol] + L-alanyl-L-threonine [cytosol] + H+ [cytosol] + phosphate [cytosol]
   Genes: B140_RS0101825 or (B140_RS0101810 or B140_RS0107575) or B140_RS0107785

12. arbutin transport via PEP:Pyr PTS
   Arbutin [extracellular space] + Phosphoenolpyruvate [cytosol] → Arbutin 6-phosphate [cytosol] + Pyruvate [cytosol]
   Genes: (B140_RS0106725 or B140_RS0109595 or B140_RS0109275) and (B140_RS0109275 or B140_RS0109595 or B140_RS0106725) and (B140_RS0106725 or B140_RS0109595 or B140_RS0109275) and ptsP and unknown gene

13. L-asparagine reversible transport via proton symport
   L-asparagine [extracellular space] + H+ [extracellular space] ⇌ L-asparagine [cytosol] + H+ [cytosol]

14. Biotin transport via ABC system
   ATP [cytosol] + Biotin [extracellular space] + H2O [cytosol] → ADP [cytosol] + Biotin [cytosol] + H+ [cytosol] + phosphate [cytosol]
   Genes: B140_RS0100285

15. Benzamide transport via proton symport
   Benzamide [extracellular space] + H+ [extracellular space] ⇌ Benzamide [cytosol] + H+ [cytosol]

16. beta-glucuronidase reaction product export Benzoate
   benzoate [cytosol] → benzoate [extracellular space]

17. Calcium transport via proton antiport, irreversible
   calcium(2+) [extracellular space] + H+ [cytosol] → calcium(2+) [cytosol] + H+ [extracellular space]

18. cadmium transport out via ABC system, EC 3.6.3.3, 3.6.3.46
   ATP [cytosol] + Cadmium [cytosol] + H2O [cytosol] → ADP [cytosol] + Cadmium [extracellular space] + H+ [cytosol] + phosphate [cytosol]
   Genes: B140_RS0104095

19. cadmium transport out via antiport, reversible
   Cadmium [cytosol] + H+ [extracellular space] + potassium [extracellular space] ⇌ Cadmium [extracellular space] + H+ [cytosol] + potassium [cytosol]
   Genes: B140_RS0106920

20. potassium transport via uniport reversible (facilitated diffusion)
   potassium [extracellular space] ⇌ potassium [cytosol]

21. Zinc transport out via antiport
   H+ [extracellular space] + potassium [extracellular space] + Zinc [cytosol] ⇌ H+ [cytosol] + potassium [cytosol] + Zinc [extracellular space]
   Genes: B140_RS0106920

22. zinc transport via ABC system, EC 3.6.3.5
   ATP [cytosol] + H2O [cytosol] + Zinc [extracellular space] → ADP [cytosol] + H+ [cytosol] + phosphate [cytosol] + Zinc [cytosol]
   Genes: B140_RS0103590 and B140_RS11845 and B140_RS0103580

23. L-cysteinylglycine transport via ABC system
   ATP [cytosol] + L-cysteinylglycine [extracellular space] + H2O [cytosol] → ADP [cytosol] + L-cysteinylglycine [cytosol] + H+ [cytosol] + phosphate [cytosol]
   Genes: B140_RS0101825 or (B140_RS0101810 or B140_RS0107575) or B140_RS0107785

24. choline transport via proton symport, reversible
   Choline [extracellular space] + H+ [extracellular space] ⇌ Choline [cytosol] + H+ [cytosol]
   Genes: B140_RS0107615 or betT or B140_RS0109345

25. CO2 Transporter via Diffusion
   CO2 [extracellular space] ⇌ CO2 [cytosol]

26. cobalt transport in/out via permease (no H+)
   Co2+ [cytosol] ⇌ Co2+ [extracellular space]
   Genes: B140_RS0108520

27. D-Alanine Transport via Proton Symport
   D-alanine [extracellular space] + H+ [extracellular space] ⇌ D-alanine [cytosol] + H+ [cytosol]
   Genes: B140_RS0105765 or (unknown gene and B140_RS0105765)

28. M-diaminopimelic acid ABC transport
   meso-2,6-Diaminoheptanedioate [extracellular space] + ATP [cytosol] + H2O [cytosol] → meso-2,6-Diaminoheptanedioate [cytosol] + ADP [cytosol] + H+ [cytosol] + phosphate [cytosol]

29. Gemcitabine (2,2-difluorodeoxycytidine) Purine nucleoside ABC transporter
   ATP [cytosol] + Gemcitabine [extracellular space] + H2O [cytosol] → ADP [cytosol] + Gemcitabine [cytosol] + H+ [cytosol] + phosphate [cytosol]

30. 2,2-Difluorodeoxyuridine export
   2,2-Difluorodeoxyuridine [cytosol] → 2,2-Difluorodeoxyuridine [extracellular space]

31. d_Serine transport via proton symport
   H+ [extracellular space] + D-serine [extracellular space] ⇌ H+ [cytosol] + D-serine [cytosol]
   Genes: B140_RS0105765

32. iron (II) transport via ABC system
   ATP [cytosol] + Fe2+ [extracellular space] + H2O [cytosol] → ADP [cytosol] + Fe2+ [cytosol] + H+ [cytosol] + phosphate [cytosol]

33. iron (III) transport via ABC system, EC 3.6.3.30
   ATP [cytosol] + Fe3+ [extracellular space] + H2O [cytosol] → ADP [cytosol] + Fe3+ [cytosol] + H+ [cytosol] + phosphate [cytosol]

34. iron III transport
   Fe3+ [extracellular space] → Fe3+ [cytosol]
   Genes: efeB and efeO

35. D-fructose transport via PEP:Pyr PTS
   D-Fructose [extracellular space] + Phosphoenolpyruvate [cytosol] → D-Fructose 1-phosphate [cytosol] + Pyruvate [cytosol]
   Genes: B140_RS11470 and B140_RS11470 and ptsP and B140_RS11470 and unknown gene

36. Galactitol transport via PEP:Pyr PTS
   galactitol [extracellular space] + Phosphoenolpyruvate [cytosol] → Galactitol 1-phosphate [cytosol] + Pyruvate [cytosol]
   Genes: ptsP and unknown genes

37. D-glucosamine transport via PEP:Pyr PTS
   D-Glucosamine [extracellular space] + Phosphoenolpyruvate [cytosol] → D-Glucosamine 6-phosphate [cytosol] + Pyruvate [cytosol]
   Genes: unknown gene and ptsP

38. Glycoaldehydye reversible transport
   glycolaldehyde [extracellular space] ⇌ glycolaldehyde [cytosol]

39. D-glucose transport via PEP:Pyr PTS
   D-glucose [extracellular space] + Phosphoenolpyruvate [cytosol] → D-Glucose 6-phosphate [cytosol] + Pyruvate [cytosol]
   Genes: unknown genes and ptsP and unknown genes or (B140_RS0105790 and B140_RS0105790)

40. L-glutamine transport via ABC system, EC 3.6.3.21
   ATP [cytosol] + L-glutamine [extracellular space] + H2O [cytosol] → ADP [cytosol] + L-glutamine [cytosol] + H+ [cytosol] + phosphate [cytosol]
   Genes: unknown gene and B140_RS0103235 and unknown gene

41. L-glutamate transport via proton symport, reversible
   L-glutamate [extracellular space] + H+ [extracellular space] ⇌ L-glutamate [cytosol] + H+ [cytosol]
   Genes: B140_RS0104685 or B140_RS0104275

42. Na+/glutamate symport (reversible)
   L-glutamate [extracellular space] + Sodium [extracellular space] ⇌ L-glutamate [cytosol] + Sodium [cytosol]
   Genes: B140_RS0104275 or B140_RS0104685

43. Glycyl-L-asparagine transport via ABC system
   ATP [cytosol] + Glycyl-L-asparagine [extracellular space] + H2O [cytosol] → ADP [cytosol] + Glycyl-L-asparagine [cytosol] + H+ [cytosol] + phosphate [cytosol]
   Genes: B140_RS0101825 or (B140_RS0107575 or B140_RS0101810) or B140_RS0107785

44. Glycyl-L-aspartate transport via ABC system
   ATP [cytosol] + Glycyl-L-aspartate [extracellular space] + H2O [cytosol] → ADP [cytosol] + Glycyl-L-aspartate [cytosol] + H+ [cytosol] + phosphate [cytosol]
   Genes: B140_RS0101825 or (B140_RS0101810 or B140_RS0107575) or B140_RS0107785

45. Glycine betaine transport via ABC system
   ATP [cytosol] + glycine betaine [extracellular space] + H2O [cytosol] → ADP [cytosol] + glycine betaine [cytosol] + H+ [cytosol] + phosphate [cytosol]
   Genes: B140_RS0101935 or B140_RS0101950 or B140_RS0101945

46. sn-Glycerol 3-phosphate transport via ABC system, EC 3.6.3.20
   ATP [cytosol] + Glycerol 3-phosphate [extracellular space] + H2O [cytosol] → ADP [cytosol] + Glycerol 3-phosphate [cytosol] + H+ [cytosol] + phosphate [cytosol]
   Genes: B140_RS0110510 or B140_RS0110515 or B140_RS12590

47. Gly-Cys ABC transporter
   ATP [cytosol] + Gly-Cys [extracellular space] + H2O [cytosol] → ADP [cytosol] + Gly-Cys [cytosol] + H+ [cytosol] + phosphate [cytosol]
   Genes: B140_RS0101825 or (B140_RS0101810 or B140_RS0107575) or B140_RS0107785

48. Glycerol Transport via Channel
   Glycerol [cytosol] ⇌ Glycerol [extracellular space]
   Genes: B140_RS0102580

49. Glycyl-L-glutamine transport via ABC system
   ATP [cytosol] + Glycyl-L-glutamine [extracellular space] + H2O [cytosol] → ADP [cytosol] + Glycyl-L-glutamine [cytosol] + H+ [cytosol] + phosphate [cytosol]
   Genes: B140_RS0101825 or (B140_RS0107575 or B140_RS0101810) or B140_RS0107785

50. Glycyl-L-glutamate transport via ABC system
   ATP [cytosol] + Glycyl-L-glutamate [extracellular space] + H2O [cytosol] → ADP [cytosol] + Glycyl-L-glutamate [cytosol] + H+ [cytosol] + phosphate [cytosol]
   Genes: B140_RS0101825 or (B140_RS0107575 or B140_RS0101810) or B140_RS0107785

51. Transport of Glycylleucine by the Apical Pept1 Amino Acid Transporters
   Glycylleucine [extracellular space] + H+ [extracellular space] → Glycylleucine [cytosol] + H+ [cytosol]
   Genes: B140_RS0101825 or (B140_RS0101810 or B140_RS0107575) or B140_RS0107785

52. Glycyl-L-methionine transport via ABC system
   ATP [cytosol] + Glycyl-L-methionine [extracellular space] + H2O [cytosol] → ADP [cytosol] + Glycyl-L-methionine [cytosol] + H+ [cytosol] + phosphate [cytosol]
   Genes: B140_RS0101825 or (B140_RS0107575 or B140_RS0101810) or B140_RS0107785

53. Glycyl-L-phenylalanine transport via ABC system
   ATP [cytosol] + Glycylphenylalanine [extracellular space] + H2O [cytosol] → ADP [cytosol] + Glycylphenylalanine [cytosol] + H+ [cytosol] + phosphate [cytosol]
   Genes: B140_RS0101825 or (B140_RS0101810 or B140_RS0107575) or B140_RS0107785

54. Glycyl-L-proline transport via ABC system
   ATP [cytosol] + Glycylproline [extracellular space] + H2O [cytosol] → ADP [cytosol] + Glycylproline [cytosol] + H+ [cytosol] + phosphate [cytosol]
   Genes: B140_RS0101825 or (B140_RS0101810 or B140_RS0107575) or B140_RS0107785

55. Glycyl-L-tyrosine transport via ABC system
   ATP [cytosol] + Glycyl-L-tyrosine [extracellular space] + H2O [cytosol] → ADP [cytosol] + Glycyl-L-tyrosine [cytosol] + H+ [cytosol] + phosphate [cytosol]
   Genes: B140_RS0101825 or (B140_RS0101810 or B140_RS0107575) or B140_RS0107785

56. Glycine Reversible Transport via Proton Symport
   Glycine [extracellular space] + H+ [extracellular space] ⇌ Glycine [cytosol] + H+ [cytosol]
   Genes: B140_RS0105765

57. H2O Transport via Diffusion
   H2O [extracellular space] ⇌ H2O [cytosol]

58. Heme transport via ABC system, EC 3.6.3.41
   ATP [cytosol] + H2O [cytosol] + Protoheme [extracellular space] → ADP [cytosol] + H+ [cytosol] + Protoheme [cytosol] + phosphate [cytosol]

59. Mercury (Hg+2) ABC transporter
   ATP [cytosol] + H2O [cytosol] + Hg2+ [cytosol] → ADP [cytosol] + H+ [cytosol] + Hg2+ [extracellular space] + phosphate [cytosol]
   Genes: B140_RS0104095

60. H+/K+ Gastric/Non-Gastric P-ATPase And ABC ATPase, EC 3.6.3.10, 3.6.3.12
   ATP [cytosol] + H2O [cytosol] + potassium [extracellular space] → ADP [cytosol] + H+ [extracellular space] + potassium [cytosol] + phosphate [cytosol]
   Genes: kdpB or kdpA or B140_RS0103645

61. Hypoxanthine Transport
   Hypoxanthine [extracellular space] ⇌ Hypoxanthine [cytosol]
   Genes: B140_RS0109665

62. L-isoleucine transport via ABC system
   ATP [cytosol] + H2O [cytosol] + L-isoleucine [extracellular space] → ADP [cytosol] + H+ [cytosol] + L-isoleucine [cytosol] + phosphate [cytosol]
   Genes: B140_RS0102965

63. L-isoleucine reversible transport via proton symport
   H+ [extracellular space] + L-isoleucine [extracellular space] ⇌ H+ [cytosol] + L-isoleucine [cytosol]
   Genes: brnQ

64. L-leucine transport via ABC system
   ATP [cytosol] + H2O [cytosol] + L-leucine [extracellular space] → ADP [cytosol] + H+ [cytosol] + L-leucine [cytosol] + phosphate [cytosol]
   Genes: B140_RS0102965

65. L-leucine reversible transport via proton symport
   H+ [extracellular space] + L-leucine [extracellular space] ⇌ H+ [cytosol] + L-leucine [cytosol]
   Genes: brnQ

66. L-Lactate Reversible Transport via Proton Symport
   H+ [extracellular space] + L-lactate [extracellular space] ⇌ H+ [cytosol] + L-lactate [cytosol]
   Genes: B140_RS0107245

67. maltose transport via PEP:Pyr PTS
   Maltose [extracellular space] + Phosphoenolpyruvate [cytosol] → Maltose 6-phosphate [cytosol] + Pyruvate [cytosol]
   Genes: B140_RS0105790 and unknown gene and ptsP and B140_RS0105790

68. D-mannose transport via PEP:Pyr PTS
   D-Mannose [extracellular space] + Phosphoenolpyruvate [cytosol] → D-Mannose 6-phosphate [cytosol] + Pyruvate [cytosol]
   Genes: unknown gene and B140_RS11760 and ptsP and B140_RS11760 and B140_RS11760

69. L-methionyl-L-alanine transport via ABC system
   ATP [cytosol] + H2O [cytosol] + L-methionyl-L-alanine [extracellular space] → ADP [cytosol] + H+ [cytosol] + L-methionyl-L-alanine [cytosol] + phosphate [cytosol]
   Genes: B140_RS0101825 or (B140_RS0107575 or B140_RS0101810) or B140_RS0107785

70. D-methionine transport via ABC system
   ATP [cytosol] + H2O [cytosol] + D-Methionine [extracellular space] → ADP [cytosol] + H+ [cytosol] + D-Methionine [cytosol] + phosphate [cytosol]
   Genes: unknown gene and B140_RS0105910 and B140_RS0105920

71. L-methionine S-oxide transport via ABC system
   ATP [cytosol] + H2O [cytosol] + L-Methionine Sulfoxide [extracellular space] → ADP [cytosol] + H+ [cytosol] + L-Methionine Sulfoxide [cytosol] + phosphate [cytosol]
   Genes: B140_RS0105920 and B140_RS0105910 and unknown gene

72. L-methionine R-oxide transport via ABC system
   ATP [cytosol] + H2O [cytosol] + L-methionine-R-sulfoxide [extracellular space] → ADP [cytosol] + H+ [cytosol] + L-methionine-R-sulfoxide [cytosol] + phosphate [cytosol]
   Genes: B140_RS0105920 and unknown gene and B140_RS0105910

73. L-methionine transport via ABC system
   ATP [cytosol] + H2O [cytosol] + L-methionine [extracellular space] → ADP [cytosol] + H+ [cytosol] + L-methionine [cytosol] + phosphate [cytosol]
   Genes: B140_RS0105920 and B140_RS0105910 and unknown gene

74. Menaquinone secretion (menaquinone 7)
   Menaquinone 7 [extracellular space] → Menaquinone 7 [cytosol]

75. mannitol transport via PEP:Pyr PTS
   D-Mannitol [extracellular space] + Phosphoenolpyruvate [cytosol] → D-Mannitol 1-phosphate [cytosol] + Pyruvate [cytosol]
   Genes: unknown gene and ptsP and unknown genes

76. manganese transport via ABC system, EC 3.6.3.35
   ATP [cytosol] + H2O [cytosol] + Mn2+ [extracellular space] → ADP [cytosol] + H+ [cytosol] + Mn2+ [cytosol] + phosphate [cytosol]
   Genes: unknown genes and B140_RS0105875

77. manganese transport in via proton symport
   H+ [extracellular space] + Mn2+ [extracellular space] → H+ [cytosol] + Mn2+ [cytosol]
   Genes: B140_RS0108950 or B140_RS0104675

78. Transport of Ammonium ion, EC 3.2.1.18
   Ammonium [extracellular space] ⇌ Ammonium [cytosol]

79. NMN permease
   NMN [extracellular space] → NMN [cytosol]

80. O2 transport in via diffusion
   O2 [extracellular space] → O2 [cytosol]

81. Oxalate secretion by diffusion
   oxalate(2-) [cytosol] → oxalate(2-) [extracellular space]

82. Lead (Pb+2) ABC transporter
   ATP [cytosol] + H2O [cytosol] + Lead [cytosol] → ADP [cytosol] + H+ [cytosol] + Lead [extracellular space] + phosphate [cytosol]
   Genes: B140_RS0104095

83. phosphate transport via ABC system, EC 3.6.3.27
   ATP [cytosol] + H2O [cytosol] + phosphate [extracellular space] → ADP [cytosol] + H+ [cytosol] + 2 phosphate [cytosol]
   Genes: pstC and pstS and pstB and pstA

84. PIt6b irreversible
   H+ [extracellular space] + phosphate [extracellular space] → H+ [cytosol] + phosphate [cytosol]
   Genes: B140_RS0106455

85. PIt7ir
   3 Sodium [extracellular space] + phosphate [extracellular space] → 3 Sodium [cytosol] + phosphate [cytosol]
   Genes: B140_RS0103260

86. Diphosphate export via proton symport
   H+ [cytosol] + Diphosphate [cytosol] → H+ [extracellular space] + Diphosphate [extracellular space]
   Genes: B140_RS0106455

87. L-proline transport via ABC system
   ATP [cytosol] + H2O [cytosol] + L-proline [extracellular space] → ADP [cytosol] + H+ [cytosol] + phosphate [cytosol] + L-proline [cytosol]
   Genes: B140_RS0101935 or B140_RS0101950

88. proline transporter
   Sodium [extracellular space] + L-proline [extracellular space] ⇌ Sodium [cytosol] + L-proline [cytosol]
   Genes: putP

89. riboflavin transport in via proton symport reversible
   H+ [extracellular space] + Riboflavin [extracellular space] ⇌ H+ [cytosol] + Riboflavin [cytosol]

90. salicin transport via PEP:Pyr PTS
   Phosphoenolpyruvate [cytosol] + Salicin [extracellular space] → Pyruvate [cytosol] + Salicin 6-phosphate [cytosol]
   Genes: (B140_RS0109275 or B140_RS0106725 or B140_RS0109595) and (B140_RS0106725 or B140_RS0109595 or B140_RS0109275) and unknown gene and (B140_RS0109275 or B140_RS0109595 or B140_RS0106725) and ptsP

91. D sorbitol transport via PEPPyr PTS
   Phosphoenolpyruvate [cytosol] + D-glucitol [extracellular space] → Pyruvate [cytosol] + D-Sorbitol 6-phosphate [cytosol]
   Genes: unknown genes and ptsP and unknown gene

92. L-serine reversible transport via proton symport
   H+ [extracellular space] + L-serine [extracellular space] ⇌ H+ [cytosol] + L-serine [cytosol]
   Genes: B140_RS0105765 or B140_RS0108515

93. spermidine transport via ABC system, EC 3.6.3.31
   ATP [cytosol] + H2O [cytosol] + Spermidine [extracellular space] → ADP [cytosol] + H+ [cytosol] + phosphate [cytosol] + Spermidine [cytosol]

94. succinate transport via proton symport
   H+ [extracellular space] + Succinate [extracellular space] ⇌ H+ [cytosol] + Succinate [cytosol]

95. sucrose transport via PEP:Pyr PTS, EC 2.7.1.69
   Phosphoenolpyruvate [cytosol] + Sucrose [extracellular space] → Pyruvate [cytosol] + Sucrose 6-phosphate [cytosol]
   Genes: unknown gene and B140_RS0105500 and ptsP and B140_RS0105500

96. sulfate transport via ABC system, EC 3.6.3.25
   ATP [cytosol] + H2O [cytosol] + sulfate [extracellular space] → ADP [cytosol] + H+ [cytosol] + phosphate [cytosol] + sulfate [cytosol]
   Genes: B140_RS0102950

97. thiamine transport via ABC system
   ATP [cytosol] + H2O [cytosol] + Thiamin [extracellular space] → ADP [cytosol] + H+ [cytosol] + phosphate [cytosol] + Thiamin [cytosol]
   Genes: unknown gene and B140_RS0107590 and B140_RS0107595

98. trehalose transport via PEP:Pyr PTS, EC 2.7.1.69
   Phosphoenolpyruvate [cytosol] + Trehalose [extracellular space] → Pyruvate [cytosol] + alpha,alpha-Trehalose 6-phosphate [cytosol]
   Genes: ptsP and B140_RS0107070 and unknown gene and B140_RS0107070

99. L-tyrosine reversible transport via proton symport
   H+ [extracellular space] + L-tyrosine [extracellular space] ⇌ H+ [cytosol] + L-tyrosine [cytosol]

100. uracil transport in via proton symport reversible
   H+ [extracellular space] + uracil [extracellular space] ⇌ H+ [cytosol] + uracil [cytosol]
   Genes: B140_RS0100230

101. L-valine transport via ABC system
   ATP [cytosol] + H2O [cytosol] + L-valine [extracellular space] → ADP [cytosol] + H+ [cytosol] + phosphate [cytosol] + L-valine [cytosol]
   Genes: B140_RS0102965

102. L-valine reversible transport via proton symport
   H+ [extracellular space] + L-valine [extracellular space] ⇌ H+ [cytosol] + L-valine [cytosol]
   Genes: brnQ

103. Y+Lat2 Utilized Transport
   L-arginine [extracellular space] + Ornithine [cytosol] ⇌ L-arginine [cytosol] + Ornithine [extracellular space]
   Genes: B140_RS0109035

104. Major Facilitator(MFS) TCDB:2.A.1.14.6
   Chloride [extracellular space] ⇌ Chloride [cytosol]

105. Copper transport via ABC system, EC 3.6.3.4
   ATP [cytosol] + Cu2+ [extracellular space] + H2O [cytosol] → ADP [cytosol] + Cu2+ [cytosol] + H+ [cytosol] + phosphate [cytosol]
   Genes: B140_RS0110045 or B140_RS0104095

106. Copper export via ATPase, EC 3.6.3, 3.6.3.4
   ATP [cytosol] + Cu2+ [cytosol] + H2O [cytosol] → ADP [cytosol] + Cu2+ [extracellular space] + H+ [cytosol] + phosphate [cytosol]
   Genes: B140_RS0110045 or B140_RS0104095

107. magnesium transport via ABC system, EC 3.6.3.2
   ATP [cytosol] + H2O [cytosol] + magnesium [extracellular space] → ADP [cytosol] + H+ [cytosol] + magnesium [cytosol] + phosphate [cytosol]

108. magnesium transport in/out via permease (no H+)
   magnesium [cytosol] ⇌ magnesium [extracellular space]
   Genes: B140_RS0108520

Genes: ptsP, B140_RS0109285, B140_RS0108190, B140_RS0101825, B140_RS0101810, B140_RS0107575, B140_RS0107785, B140_RS0106725, B140_RS0109595, B140_RS0109275, B140_RS0100285, B140_RS0104095, B140_RS0106920, B140_RS0107615, betT, B140_RS0109345, B140_RS0108520, B140_RS0110045, B140_RS0105765, efeB, efeO, B140_RS11470, B140_RS0105790, B140_RS0103235, B140_RS0104685, B140_RS0104275, B140_RS0101935, B140_RS0101950, B140_RS0101945, B140_RS0110510, B140_RS0110515, B140_RS12590, B140_RS0102580, kdpB, kdpA, B140_RS0103645, B140_RS0109665, B140_RS0102965, brnQ, B140_RS0107245, B140_RS11760, B140_RS0105910, B140_RS0105920, B140_RS0105875, B140_RS0108950, B140_RS0104675, pstC, pstS, pstB, pstA, B140_RS0106455, B140_RS0103260, putP, B140_RS0108515, B140_RS0105500, B140_RS0102950, B140_RS0107590, B140_RS0107595, B140_RS0107070, B140_RS0100230, B140_RS0103590, B140_RS11845, B140_RS0103580, B140_RS0109035